7,8-dihydroneopterin triphosphate biosynthesis in Buceros rhinoceros silvestris

Class: Cofactor biosynthesis. Proteins placed by automatic annotation (unreviewed entries).

Sub-pathway: 7,8-dihydroneopterin triphosphate from GTP
Step 1 of 1: GTP cyclohydrolase I (EC 3.5.4.16). Genes: N320_03821 (A0A091I1T3)
  GTP + H2O = 7,8-dihydroneopterin 3'-triphosphate + formate + H(+) [RHEA:17473]
